MapMan bin: Amino acid metabolism > amino acid degradation > cysteine
Species: Lotus japonicus
Database: MapMan bin assignment (MapMan store resource 543)
Identifier: 4.6.6
Parent bin: Amino acid metabolism > amino acid degradation
Child terms with annotated genes: Amino acid metabolism > amino acid degradation > cysteine > mercaptopyruvate sulfurtransferase (1); Amino acid metabolism > amino acid degradation > cysteine > sulfur dioxygenase (2); Amino acid metabolism > amino acid degradation > cysteine > cysteine desulfhydrase (2)

Amino acid metabolism > amino acid degradation > cysteine > mercaptopyruvate sulfurtransferase (1):
lotjagi3g1v0135300

Amino acid metabolism > amino acid degradation > cysteine > sulfur dioxygenase (2):
lotjagi1g1v0022400 lotjagi3g1v0147500

Amino acid metabolism > amino acid degradation > cysteine > cysteine desulfhydrase (2):
lotjagi1g1v0751300 lotjagi5g1v0238100
